Pyruvate metabolism in Helicobacter saguini MIT 97 6194
Subsystem of EMBL GEMs Helicobacter saguini MIT 97 6194, a genome-scale metabolic model of Helicobacter saguini MIT 97 6194. It holds 5 reactions and 2 genes.
The model file names no subsystems; reactions are grouped by the subsystem or pathway that their identifiers have in BiGG, VMH, KEGG or MetaCyc, so a group may be only a fragment of its pathway.

1. Aldose reductase (acetol) (ALR3)
   Acetol + H+ + NADPH -> (S)-Propane-1,2-diol + NADP+  (cytosol)

2. Pyruvate synthase (POR5)
   CoA + 2 Flavodoxin semi oxidized + Pyruvate -> Acetyl-CoA + CO2 + 2 Flavodoxin reduced + H+  (cytosol)

3. Pyruvate Oxidase (2) (POX2)
   H+ + H2O + 1.5 O2 + Phosphate + Pyruvate -> Acetyl phosphate + CO2 + 2 Hydrogen peroxide  (cytosol)

4. Alcohol dehydrogenase  reverse rxn  acetaldehyde   ethanol (ALCD2ir), EC 1.1.1.71
   Acetaldehyde + H+ + NADH -> Ethanol + NAD+  (cytosol)
   Genes: WP_081948282.1 or WP_081948430.1

5. Alcohol dehydrogenase (ethanol) (ALCD2x), EC 1.1.1.71
   Ethanol + NAD+ <-> Acetaldehyde + H+ + NADH  (cytosol)
   Genes: WP_081948282.1 or WP_081948430.1